Protoporphyrin-IX biosynthesis in Insolitispirillum peregrinum

Class: Porphyrin-containing compound metabolism. Proteins placed by automatic annotation (unreviewed entries).

Sub-pathway: 5-aminolevulinate from L-glutamyl-tRNA(Glu)
Step 1 of 2: glutamyl-tRNA reductase (EC 1.2.1.70). Genes: hemA (SAMN05421779_10472, A0A1N7ME84)
  (S)-4-amino-5-oxopentanoate + tRNA(Glu) + NADP(+) = L-glutamyl-tRNA(Glu) + NADPH + H(+) [RHEA:12344]

Sub-pathway: 5-aminolevulinate from glycine
Step 1 of 1: 5-aminolevulinate synthase (EC 2.3.1.37). Genes: SAMN05421779_103353 (A0A1N7LIQ0)
  succinyl-CoA + glycine + H(+) = 5-aminolevulinate + CO2 + CoA [RHEA:12921]

Sub-pathway: coproporphyrinogen-III from 5-aminolevulinate
Step 1 of 4: porphobilinogen synthase (EC 4.2.1.24). Genes: SAMN05421779_101628 (A0A1N7IUH6)
  2 5-aminolevulinate = porphobilinogen + 2 H2O + H(+) [RHEA:24064]
Step 2 of 4: hydroxymethylbilane synthase (EC 2.5.1.61). Genes: hemC (SAMN05421779_104236, A0A1N7MNK4)
  4 porphobilinogen + H2O = hydroxymethylbilane + 4 NH4(+) [RHEA:13185]
Step 3 of 4: uroporphyrinogen-III synthase (EC 4.2.1.75). Genes: SAMN05421779_104237 (A0A1N7MND0)
  hydroxymethylbilane = uroporphyrinogen III + H2O [RHEA:18965]
Step 4 of 4: uroporphyrinogen decarboxylase (EC 4.1.1.37). Genes: hemE (SAMN05421779_102149, A0A1N7JE28)
  uroporphyrinogen III + 4 H(+) = coproporphyrinogen III + 4 CO2 [RHEA:19865]

Sub-pathway: protoporphyrinogen-IX from coproporphyrinogen-III (AdoMet route)
Step 1 of 1: coproporphyrinogen dehydrogenase (EC 1.3.98.3). Genes: SAMN05421779_103615 (A0A1N7LXI7)
  coproporphyrinogen III + 2 S-adenosyl-L-methionine = protoporphyrinogen IX + 2 5'-deoxyadenosine + 2 L-methionine + 2 CO2 [RHEA:15425]

Sub-pathway: protoporphyrin-IX from protoporphyrinogen-IX
Step 1 of 1. Genes: SAMN05421779_102147 (A0A1N7JDY6)
  protoporphyrinogen IX + 3 A = protoporphyrin IX + 3 AH2 [RHEA:62000]
